MapMan bin: Protein biosynthesis > organelle machinery > translation initiation > initiation factor (IF-1)
Species: Setaria italica
Database: MapMan bin assignment (PLAZA 5.0)
Identifier: 17.7.3.2
Parent bin: Protein biosynthesis > organelle machinery > translation initiation

Genes assigned to this bin (1):
- Seita.J014600
